Sulfate assimilation in Trichomalopsis sarcophagae

Class: Sulfur metabolism. Proteins placed by automatic annotation (unreviewed entries).

Member: sulfate adenylyltransferase (EC 2.7.7.4). Genes: TSAR_006484 (A0A232FKI2)
  sulfate + ATP + H(+) = adenosine 5'-phosphosulfate + diphosphate [RHEA:18133]
